A KEGG organism pathway
Organism: Mycobacterium leprae TN (Prokaryotes > Bacteria > Actinomycetota > Mycobacterium)
Projected from a reference pathway through KEGG orthologs, so not all of it need apply to this organism.
Only part of this genome's gene assignments is listed here.

[Genes]
  rpoA (ML1957): [alpha] subunit of RNA polymerase [K03040; EC 2.7.7.6]
  rpoB (ML1891): [beta] subunit of RNA polymerase [K03043; EC 2.7.7.6]
  rpoC (ML1890): [beta]' subunit of RNA polymerase [K03046; EC 2.7.7.6]
  ML0542: conserved hypothetical protein [K03060; EC 2.7.7.6]

The pathway described above: RNA polymerase - Mycobacterium leprae TN
KEGG pathway mle03020
Class: Genetic Information Processing > Transcription
